Pathway: Lysine biosynthesis - Moritella yayanosii
KEGG pathway mya00300
Organism: Moritella yayanosii (Prokaryotes > Bacteria > other Gammaproteobacteria > Moritella)
Derived from the reference map by orthology, which does not show that the pathway is active here.
Class: Metabolism > Amino acid metabolism

Lysine biosynthesis, succinyl-DAP pathway, aspartate => lysine (module M00016, complete in this genome):
1) L-Aspartate => 4-Phospho-L-aspartate. ATP + L-Aspartate <=> ADP + 4-Phospho-L-aspartate (R00480, EC 2.7.2.4). Catalysed by aspartate kinase: lysC (MORIYA_2481); bifunctional aspartokinase / homoserine dehydrogenase 1: thrA (MORIYA_2102); bifunctional aspartokinase / homoserine dehydrogenase 2: metL (MORIYA_2841).
2) 4-Phospho-L-aspartate => L-Aspartate 4-semialdehyde. L-Aspartate 4-semialdehyde + Orthophosphate + NADP+ <=> 4-Phospho-L-aspartate + NADPH + H+ (R02291, EC 1.2.1.11). Catalysed by aspartate-semialdehyde dehydrogenase: asd (MORIYA_0115).
3) L-Aspartate 4-semialdehyde => (2S,4S)-4-Hydroxy-2,3,4,5-tetrahydrodipicolinate. L-Aspartate 4-semialdehyde + Pyruvate <=> (2S,4S)-4-Hydroxy-2,3,4,5-tetrahydrodipicolinate + H2O (R10147, EC 4.3.3.7). Catalysed by 4-hydroxy-tetrahydrodipicolinate synthase: dapA (MORIYA_3354), dapA (MORIYA_3896).
4) (2S,4S)-4-Hydroxy-2,3,4,5-tetrahydrodipicolinate => 2,3,4,5-Tetrahydrodipicolinate. 2,3,4,5-Tetrahydrodipicolinate + NAD+ + H2O <=> (2S,4S)-4-Hydroxy-2,3,4,5-tetrahydrodipicolinate + NADH + H+ (R04198, EC 1.17.1.8). Catalysed by 4-hydroxy-tetrahydrodipicolinate reductase: dapB (MORIYA_2126). Alternatively: 2,3,4,5-Tetrahydrodipicolinate + NADP+ + H2O <=> (2S,4S)-4-Hydroxy-2,3,4,5-tetrahydrodipicolinate + NADPH + H+ (R04199, EC 1.17.1.8). Catalysed by 4-hydroxy-tetrahydrodipicolinate reductase: dapB.
5) 2,3,4,5-Tetrahydrodipicolinate => N-Succinyl-2-L-amino-6-oxoheptanedioate. Succinyl-CoA + 2,3,4,5-Tetrahydrodipicolinate + H2O <=> CoA + N-Succinyl-2-L-amino-6-oxoheptanedioate (R04365, EC 2.3.1.117). Catalysed by 2,3,4,5-tetrahydropyridine-2,6-dicarboxylate N-succinyltransferase: dapD (MORIYA_3587).
6) N-Succinyl-2-L-amino-6-oxoheptanedioate <=> N-Succinyl-LL-2,6-diaminoheptanedioate. N-Succinyl-LL-2,6-diaminoheptanedioate + 2-Oxoglutarate <=> N-Succinyl-2-L-amino-6-oxoheptanedioate + L-Glutamate (R04475, EC 2.6.1.17). Catalysed by acetylornithine/N-succinyldiaminopimelate aminotransferase: argD (MORIYA_2654).
7) N-Succinyl-LL-2,6-diaminoheptanedioate => LL-2,6-Diaminoheptanedioate. N-Succinyl-LL-2,6-diaminoheptanedioate + H2O <=> Succinate + LL-2,6-Diaminoheptanedioate (R02734, EC 3.5.1.18). Catalysed by succinyl-diaminopimelate desuccinylase: dapE (MORIYA_4291).
8) LL-2,6-Diaminoheptanedioate <=> meso-2,6-Diaminoheptanedioate (R02735, EC 5.1.1.7). Catalysed by diaminopimelate epimerase: dapF (MORIYA_3055).
9) meso-2,6-Diaminoheptanedioate => L-Lysine. meso-2,6-Diaminoheptanedioate <=> L-Lysine + CO2 (R00451, EC 4.1.1.20). Catalysed by diaminopimelate decarboxylase: lysA (MORIYA_3054).

Further reactions:
- 2-Oxoadipate <=> L-2-Aminoadipate. L-2-Aminoadipate + 2-Oxoglutarate <=> 2-Oxoadipate + L-Glutamate (R01939, EC 2.6.1.39). Catalysed by 2-aminoadipate transaminase: MORIYA_1689.
- meso-2,6-Diaminoheptanedioate => UDP-N-acetylmuramoyl-L-alanyl-gamma-D-glutamyl-meso-2,6-diaminopimelate. ATP + UDP-N-acetylmuramoyl-L-alanyl-D-glutamate + meso-2,6-Diaminoheptanedioate <=> ADP + Orthophosphate + UDP-N-acetylmuramoyl-L-alanyl-gamma-D-glutamyl-meso-2,6-diaminopimelate (R02788, EC 6.3.2.13). Catalysed by UDP-N-acetylmuramoyl-L-alanyl-D-glutamate--2,6-diaminopimelate ligase: murE (MORIYA_3276).
- UDP-N-acetylmuramoyl-L-alanyl-gamma-D-glutamyl-meso-2,6-diaminopimelate => UDP-N-acetylmuramoyl-L-alanyl-D-glutamyl-6-carboxy-L-lysyl-D-alanyl-D-alanine. ATP + UDP-N-acetylmuramoyl-L-alanyl-gamma-D-glutamyl-meso-2,6-diaminopimelate + D-Alanyl-D-alanine <=> ADP + Orthophosphate + UDP-N-acetylmuramoyl-L-alanyl-D-glutamyl-6-carboxy-L-lysyl-D-alanyl-D-alanine (R04617, EC 6.3.2.10). Catalysed by UDP-N-acetylmuramoyl-tripeptide--D-alanyl-D-alanine ligase: murF (MORIYA_3277).
- L-Homoserine <=> L-Aspartate 4-semialdehyde. L-Homoserine + NAD+ <=> L-Aspartate 4-semialdehyde + NADH + H+ (R01773, EC 1.1.1.3). Catalysed by bifunctional aspartokinase / homoserine dehydrogenase 1: thrA; bifunctional aspartokinase / homoserine dehydrogenase 2: metL.
- L-Homoserine <=> L-Aspartate 4-semialdehyde. L-Homoserine + NADP+ <=> L-Aspartate 4-semialdehyde + NADPH + H+ (R01775, EC 1.1.1.3). Catalysed by bifunctional aspartokinase / homoserine dehydrogenase 1: thrA; bifunctional aspartokinase / homoserine dehydrogenase 2: metL.

Compounds on the reference map, across all species:
Acetyl-CoA; 2-Oxoglutarate; L-Lysine; L-Aspartate; L-Homoserine; 2-Oxoadipate; L-Aspartate 4-semialdehyde; N6-(L-1,3-Dicarboxypropyl)-L-lysine; LL-2,6-Diaminoheptanedioate; meso-2,6-Diaminoheptanedioate; L-2-Aminoadipate; (R)-2-Hydroxybutane-1,2,4-tricarboxylate; 4-Phospho-L-aspartate; L-2-Amino-6-oxoheptanedioate; 2,3,4,5-Tetrahydrodipicolinate; (Z)-But-1-ene-1,2,4-tricarboxylate; L-2-Aminoadipate 6-semialdehyde; N6-Acetyl-LL-2,6-diaminoheptanedioate; N-Succinyl-LL-2,6-diaminoheptanedioate; N-Succinyl-2-L-amino-6-oxoheptanedioate; UDP-N-acetylmuramoyl-L-alanyl-gamma-D-glutamyl-meso-2,6-diaminopimelate; UDP-N-acetylmuramoyl-L-alanyl-D-glutamyl-6-carboxy-L-lysyl-D-alanyl-D-alanine; alpha-Aminoadipoyl-S-acyl enzyme; N-Acetyl-L-2-amino-6-oxopimelate; L-2-Aminoadipate adenylate; Homoisocitrate; L-Pyrrolysine; LysW-gamma-L-alpha-aminoadipate; LysW-gamma-L-alpha-aminoadipyl 6-phosphate; LysW-gamma-L-alpha-aminoadipate 6-semialdehyde; LysW-gamma-L-lysine; (2S,4S)-4-Hydroxy-2,3,4,5-tetrahydrodipicolinate; (2R,3R)-3-Methylornithine; (2R,3R)-3-Methylornithinyl-N6-lysine; (2R,3R)-3-Methylglutamyl-5-semialdehyde-N6-lysine

Modules complete in this genome:
- Lysine biosynthesis, succinyl-DAP pathway, aspartate => lysine (M00016)

Related pathways:
- Glycolysis / Gluconeogenesis; Citrate cycle (TCA cycle); Alanine, aspartate and glutamate metabolism; Glycine, serine and threonine metabolism; Lysine degradation; Peptidoglycan biosynthesis; Pyruvate metabolism
